Aeromonas_bestiarum_S23_bc23_testmultiplegenomes (TheMEMOLab/SalmonMicrobialGenomeAtlas_SMGA): Starch and sucrose metabolism
Organism: Aeromonas bestiarum
16 reactions and 8 genes.

reaction | equation | compartment | EC | gene rule | PMID
2-Deoxy-D-glucose 6-phosphate phosphohydrolase | 2-Deoxy-D-glucose 6-phosphate + H2O <=> 2-deoxy-D-glucose + H+ + phosphate | cytosol | 3.1.3.68 | Aeromonas_bestiarum_S23_bc23__testmultiplegenomes.RAST.CDS.1559 | -
1,4-beta-D-Glucan glucohydrolase | cellobiose + H2O => 2 D-glucose | cytosol | 3.2.1.21, 3.2.1.74 | Aeromonas_bestiarum_S23_bc23__testmultiplegenomes.RAST.CDS.904 | -
Maltose phosphorylase | Maltose + phosphate <=> beta D-Glucose 1-phosphate + D-glucose | cytosol | - | Aeromonas_bestiarum_S23_bc23__testmultiplegenomes.RAST.CDS.1241 | -
trehalose-6-phosphate hydrolase | H2O + alpha,alpha-Trehalose 6-phosphate => D-Glucose 6-phosphate + D-glucose | cytosol | 3.2.1.122, 3.2.1.93 | Aeromonas_bestiarum_S23_bc23__testmultiplegenomes.RAST.CDS.4222 or Aeromonas_bestiarum_S23_bc23__testmultiplegenomes.RAST.CDS.361 | -
Amylomaltase (maltotriose) | Maltose + maltotriose => D-glucose + Maltotetraose | cytosol | 2.4.1.25 | Aeromonas_bestiarum_S23_bc23__testmultiplegenomes.RAST.CDS.4409 | -
Amylomaltase (maltotetraose) | Maltose + Maltotetraose => D-glucose + maltopentaose | cytosol | 2.4.1.25 | Aeromonas_bestiarum_S23_bc23__testmultiplegenomes.RAST.CDS.4409 | -
Amylomaltase (maltopentaose) | Maltose + maltopentaose => D-glucose + Maltohexaose | cytosol | 2.4.1.25 | Aeromonas_bestiarum_S23_bc23__testmultiplegenomes.RAST.CDS.4409 | -
Amylomaltase (maltohexaose) | Maltose + Maltohexaose => D-glucose + maltoheptaose | cytosol | 2.4.1.25 | Aeromonas_bestiarum_S23_bc23__testmultiplegenomes.RAST.CDS.4409 | -
Maltodextrin glucosidase (maltohexaose) | H2O + Maltohexaose => D-glucose + maltopentaose | cytosol | 3.2.1.20 | Aeromonas_bestiarum_S23_bc23__testmultiplegenomes.RAST.CDS.3849 | -
Maltodextrin glucosidase (maltopentaose) | H2O + maltopentaose => D-glucose + Maltotetraose | cytosol | 3.2.1.20, 3.2.1.74 | Aeromonas_bestiarum_S23_bc23__testmultiplegenomes.RAST.CDS.3849 | -
Maltodextrin phosphorylase (maltopentaose) | maltopentaose + phosphate <=> D-Glucose 1-phosphate + Maltotetraose | cytosol | 2.4.1.1 | Aeromonas_bestiarum_S23_bc23__testmultiplegenomes.RAST.CDS.1241 | -
Maltodextrin phosphorylase (maltohexaose) | Maltohexaose + phosphate <=> D-Glucose 1-phosphate + maltopentaose | cytosol | 2.4.1.1 | Aeromonas_bestiarum_S23_bc23__testmultiplegenomes.RAST.CDS.1241 | -
maltodextrin phosphorylase | Maltotetraose + phosphate => D-Glucose 1-phosphate + maltotriose | cytosol | - | Aeromonas_bestiarum_S23_bc23__testmultiplegenomes.RAST.CDS.1241 | -
Maltodextrin Glucosidase (Maltotriose) | H2O + maltotriose => D-glucose + Maltose | cytosol | 3.2.1.20 | Aeromonas_bestiarum_S23_bc23__testmultiplegenomes.RAST.CDS.3849 | -
Alpha-Glucosidase | H2O + Maltose => 2 D-glucose | cytosol | 3.2.1.20 | Aeromonas_bestiarum_S23_bc23__testmultiplegenomes.RAST.CDS.3849 | -
maltose O-acetyltransferase | Acetyl-CoA + Maltose <=> Acetyl-maltose + CoA | cytosol | 2.3.1.79 | Aeromonas_bestiarum_S23_bc23__testmultiplegenomes.RAST.CDS.3130 | -